Organism: Eutrema salsugineum
Source: EsalsugineumCyc enzyme list, placed on PMN pathways by enzyme name (computationally predicted pathway/genome database)

Reactions in order:
1. 2 (2E,6E)-farnesyl diphosphate + NAD(P)H + H+ <=> squalene + 2 diphosphate + NAD(P)+ (EC 2.5.1.21)
   enzyme: squalene synthase, encoded by THHALV10025338M.G, THHALV10025392M.G
2. squalene + dioxygen + a reduced [NADPH-hemoprotein reductase] => (3S)-2,3-epoxy-2,3-dihydrosqualene + H2O + an oxidized [NADPH-hemoprotein reductase] (EC 1.14.14.17)
   enzyme: squalene,NADPH:oxygen oxidoreductase (2,3-epoxidizing), encoded by THHALV10000099M.G, THHALV10004005M.G, THHALV10005661M.G, THHALV10023406M.G
3. (3S)-2,3-epoxy-2,3-dihydrosqualene => cycloartenol (EC 5.4.99.8)
   enzyme: cycloartenol synthase, encoded by THHALV10002412M.G, THHALV10003155M.G
4. cycloartenol + 2 ferrocytochrome b5 + dioxygen + 2 H+ => 4α-hydroxymethyl,4β,14α-dimethyl-9β,19-cyclo-5α-cholest-24-en-3β-ol + 2 ferricytochrome b5 + H2O (EC 1.14.13)
   no enzyme is linked to this step in the database
5. 4α-hydroxymethyl,4β,14α-dimethyl-9β,19-cyclo-5α-cholest-24-en-3β-ol + 2 ferrocytochrome b5 + dioxygen + 2 H+ => 4α-formyl,4β,14α-dimethyl-9β,19-cyclo-5α-cholest-24-en-3β-ol + 2 ferricytochrome b5 + 2 H2O (EC 1.14.13)
   no enzyme is linked to this step in the database
6. 4α-formyl,4β,14α-dimethyl-9β,19-cyclo-5α-cholest-24-en-3β-ol + 2 ferrocytochrome b5 + dioxygen + H+ => 4α-carboxy,4β,14α-dimethyl-9β,19-cyclo-5α-cholest-24-en-3β-ol + 2 ferricytochrome b5 + H2O (EC 1.14.13)
   no enzyme is linked to this step in the database
7. 4α-carboxy,4β,14α-dimethyl-9β,19-cyclo-5α-cholest-24-en-3β-ol + NAD+ => 4α,14α-dimethyl-9β,19-cyclo-5α-cholest-24-en-3-one + NADH + CO2 (EC 1.1.1)
   no enzyme is linked to this step in the database
8. 2 H+ + 2 NADPH + 4α,14α-dimethyl-9β,19-cyclo-5α-cholest-24-en-3-one => 2 NADP+ + 2 4α,14α-dimethyl-9β,19-cyclo-5α-cholest-24-en-3β-ol (EC 1.1.1)
   no enzyme is linked to this step in the database
9. 4α,14α-dimethyl-9β,19-cyclo-5α-cholest-24-en-3β-ol => 4α,14α-dimethyl-5α-cholesta-8,24-dien-3β-ol (EC 5.5.1)
   no enzyme is linked to this step in the database
10. 4α,14α-dimethyl-5α-cholesta-8,24-dien-3β-ol + 3 dioxygen + 3 reduced [NADPH-hemoprotein reductase] => 4α-methyl-5α-cholesta-8,14,24-trien-3β-ol + formate + 4 H2O + 3 oxidized [NADPH-hemoprotein reductase] + H+ (EC 1.14.14.154)
   no enzyme is linked to this step in the database
11. 4α-methyl-5α-cholesta-8,14,24-trien-3β-ol + NADPH + H+ => 4α-methyl-zymosterol + NADP+ (EC 1.3.1)
   no enzyme is linked to this step in the database
12. 4α-methyl-zymosterol <=> 4α-methyl-5α-cholesta-7,24-dien-3β-ol (EC 5.3.3.5)
   no enzyme is linked to this step in the database
13. 4α-methyl-5α-cholesta-7,24-dien-3β-ol + dioxygen + 2 ferrocytochrome b5 + 2 H+ => 4α-hydroxymethyl-5α-cholesta-7,24-dien-3β-ol + 2 ferricytochrome b5 + H2O (EC 1.14.13)
   no enzyme is linked to this step in the database
14. 4α-hydroxymethyl-5α-cholesta-7,24-dien-3β-ol + dioxygen + 2 ferrocytochrome b5 + 2 H+ => 4α-formyl-5α-cholesta-7,24-dien-3β-ol + 2 ferricytochrome b5 + 2 H2O (EC 1.14.13)
   no enzyme is linked to this step in the database
15. 4α-formyl-5α-cholesta-7,24-dien-3β-ol + dioxygen + 2 ferrocytochrome b5 + H+ => 4α-carboxy-5α-cholesta-7,24-dien-3β-ol + 2 ferricytochrome b5 + H2O (EC 1.14.13)
   no enzyme is linked to this step in the database
16. 4α-carboxy-5α-cholesta-7,24-dien-3β-ol + NAD+ => 5α-cholesta-7,24-dien-3-one + NADH + CO2 (EC 1.1.1.eh)
   no enzyme is linked to this step in the database
17. 2 H+ + 2 NADPH + 5α-cholesta-7,24-dien-3-one => 2 NADP+ + 2 5α-cholesta-7,24-dien-3β-ol (EC 1.1.1)
   no enzyme is linked to this step in the database
18. 5α-cholesta-7,24-dien-3β-ol + 2 ferrocytochrome b5 + dioxygen + 2 H+ => 7-dehydrodesmosterol + 2 ferricytochrome b5 + 2 H2O (EC 1.14.19.20)
   no enzyme is linked to this step in the database
19. 7-dehydrodesmosterol + NADPH + H+ => desmosterol + NADP+ (EC 1.3.1.21)
   no enzyme is linked to this step in the database
20. desmosterol + NADPH + H+ => cholesterol + NADP+ (EC 1.3.1.72)
   no enzyme is linked to this step in the database

Genes (8): THHALV10025338M.G, THHALV10025392M.G, THHALV10000099M.G, THHALV10004005M.G, THHALV10005661M.G, THHALV10023406M.G, THHALV10002412M.G, THHALV10003155M.G

Pathway name: plant sterol biosynthesis II

Identifier: PWY-6663
Synonyms: cholesterol biosynthesis IV (plants)
Pathway class: Triterpenoid Biosynthesis; Sterol Biosynthesis
Sub-pathways: epoxysqualene biosynthesis
Linked pathways: (2E,6E)-farnesyl diphosphate -> trans, trans-farnesyl diphosphate biosynthesis
Evidence in the reference record: computational

Summary (from the reference record of this pathway):
General Background Sterols are isoprenoid-derived molecules that have essential functions in eukaryotes in general, and in higher plants in particular. In vertebrates cholesterol is by far the major sterol, whereas a mixture of various sterols is present in higher plants: sitosterol (usually predominant), stigmasterol, campesterol, isofucosterol, brassicasterol and cholesterol. Sterols are present in three forms: free sterols (the major form with a free 3β-hydroxyl), steryl esters and steryl glucosides. Free sterols are integral components of the membrane lipid bilayer and thus interact with some molecular species of phosphoglycero(sphingo) lipids. The extent of this interaction plays a functional role in the regulation of membrane fluidity and permeability. Sterols have also been shown to play important roles in embryonic development of vertebrates and the formation of membrane microdomains (rafts), which may constitute signaling centers for multiple pathways [PMID 11278759]. Finally, sterols are precursors of compounds with a high physiological activity such as brassinosteroids, an important class of plant hormones involved in growth and development [PMID 8602526], ecdysteroids in invertebrates [PMID 7791536] and plants, and antheridiol and oogoniols, sexual pheromones of aquatic fungi belonging to the saprolegniale class [PMID 1913877]. In plants: There is evidence that cholesterol is made in small amounts in Arabidopsis [PMID 12215500, 11319028] and pea [PMID 10198111] under normal conditions, though it may be present at higher levels in some members of the Solanaceae family [PMID 15377227, 12692338], such as potato [PMID 12692338]. In Arabidopsis this level rises when upstream enzymatic activities are disrupted [PMID 12215500, 11319028, 15078327, 12100483]. While our knowledge of the major sterol biosynthesis pathway in plants (see plant sterol biosynthesis I) has benefitted greatly from the study of Arabidopsis thaliana and the accumulated intermediates that form when key biosynthetic enzymes are inactivated through mutation, this research has not fully clarified the path of cholesterol biosynthesis in this species. Similar questions remain about the biosynthesis of cholesterol in other plant species. For example, alternative pathways that utilize lanosterol may exist [PMID 19139393]. However, the steps depicted in this pathway involve the same sequence of enzymatic modifications described in plant sterol biosynthesis I and may involve many of the same enzymes.
